# Cell division > plastid division > spatial regulation > assembly factor (MinE)

Organism: Beta vulgaris subsp. vulgaris
Source: MapMan bin assignment (MapMan store resource 534)

Genes assigned to this bin (1):
- bv6_153110_ocei

Identifier: 13.5.2.3
Parent bin: Cell division > plastid division > spatial regulation
